Organism: Pedobacter ginsenosidimutans. Proteins placed by automatic annotation (unreviewed entries).

Sub-pathway: L-glutamate from L-proline
Step 2 of 2: L-glutamate gamma-semialdehyde dehydrogenase (EC 1.2.1.88). Genes: ASU31_09600 (A0A0T5VRG1)
  L-glutamate 5-semialdehyde + NAD(+) + H2O = L-glutamate + NADH + 2 H(+) [RHEA:30235]

Pathway: L-proline degradation into L-glutamate (amino-acid degradation) in Pedobacter ginsenosidimutans.
